MapMan bin: Cell wall organisation > hemicellulose > xyloglucan > modification and degradation > xyloglucan endotransglucosylase/hydrolase
Species: Zea mays
Database: MapMan bin assignment (MapMan store resource 537)
Identifier: 21.2.1.2.6
Parent bin: Cell wall organisation > hemicellulose > xyloglucan > modification and degradation

Genes assigned to this bin (3):
- LOC100194192 (uncharacterized LOC100194192)
- LOC100273667 (putative xyloglucan endotransglucosylase/hydrolase protein 32)
- LOC100282047 (xyloglucan endotransglucosylase/hydrolase protein 32)
